Organism: Salegentibacter echinorum. Proteins placed by automatic annotation (unreviewed entries).

Sub-pathway: UDP from UMP (UMPK route)
Step 1 of 1: UMP kinase (EC 2.7.4.22). Genes: pyrH (SAMN05444483_102458, A0A1M5EPI5)
  UMP + ATP = UDP + ADP [RHEA:24400]

Sub-pathway: CTP from UDP
Step 2 of 2: CTP synthase (glutamine hydrolyzing) (EC 6.3.4.2). Genes: pyrG (SAMN05444483_101380, A0A1M5C8E3)
  UTP + L-glutamine + ATP + H2O = CTP + L-glutamate + ADP + phosphate + 2 H(+) [RHEA:26426]
  UTP + NH4(+) + ATP = CTP + ADP + phosphate + 2 H(+) [RHEA:16597]
  L-glutamine + H2O = L-glutamate + NH4(+) [RHEA:15889]

Pathway: CTP biosynthesis via de novo pathway (pyrimidine metabolism) in Salegentibacter echinorum.
